Creatine biosynthesis in Amazona guildingii

Class: Amine and polyamine biosynthesis. Proteins placed by automatic annotation (unreviewed entries).

Sub-pathway: creatine from L-arginine and glycine
Step 1 of 2: glycine amidinotransferase (EC 2.1.4.1). Genes: Gatm (AMAGUI_R12319, A0A7L0MSW2)
  L-arginine + glycine = guanidinoacetate + L-ornithine [RHEA:13201]
